# Lipopolysaccharide biosynthesis - Vibrio anguillarum NB10
KEGG pathway vau00540
Organism: Vibrio anguillarum NB10 (Prokaryotes > Bacteria > other Gammaproteobacteria > Vibrio)
Genes are placed on KEGG's reference pathway by orthology. The organism may not use every step.
Class: Metabolism > Glycan biosynthesis and metabolism

KDO2-lipid A biosynthesis, Raetz pathway, LpxL-LpxM type (module M00060, complete in this genome)
Step 1: UDP-N-acetyl-alpha-D-glucosamine => UDP-3-O-(3-hydroxytetradecanoyl)-N-acetylglucosamine. (3R)-3-Hydroxytetradecanoyl-[acyl-carrier protein] + UDP-N-acetyl-alpha-D-glucosamine <=> Acyl-carrier protein + UDP-3-O-(3-hydroxytetradecanoyl)-N-acetylglucosamine (R04567, EC 2.3.1.129). Catalysed by UDP-N-acetylglucosamine acyltransferase: lpxA (VANGNB10_cI2035c).
Step 2: UDP-3-O-(3-hydroxytetradecanoyl)-N-acetylglucosamine => UDP-3-O-(3-hydroxytetradecanoyl)-D-glucosamine. UDP-3-O-(3-hydroxytetradecanoyl)-N-acetylglucosamine + H2O <=> UDP-3-O-(3-hydroxytetradecanoyl)-D-glucosamine + Acetate (R04587, EC 3.5.1.108). Catalysed by UDP-3-O-[3-hydroxymyristoyl] N-acetylglucosamine deacetylase: lpxC (VANGNB10_cI2164c).
Step 3: UDP-3-O-(3-hydroxytetradecanoyl)-D-glucosamine => UDP-2,3-bis(3-hydroxytetradecanoyl)glucosamine. UDP-3-O-(3-hydroxytetradecanoyl)-D-glucosamine + (3R)-3-Hydroxytetradecanoyl-[acyl-carrier protein] <=> UDP-2,3-bis(3-hydroxytetradecanoyl)glucosamine + Acyl-carrier protein (R04550, EC 2.3.1.191). Catalysed by UDP-3-O-[3-hydroxymyristoyl] glucosamine N-acyltransferase: VANGNB10_cII0296c, lpxD (VANGNB10_cI2037c).
Step 4: UDP-2,3-bis(3-hydroxytetradecanoyl)glucosamine => Lipid X. UDP-2,3-bis(3-hydroxytetradecanoyl)glucosamine + H2O <=> UMP + Lipid X (R04549, EC 3.6.1.54). Catalysed by UDP-2,3-diacylglucosamine hydrolase: lpxH (VANGNB10_cI1678).
Step 5: UDP-2,3-bis(3-hydroxytetradecanoyl)glucosamine + Lipid X => Lipid A disaccharide. UDP-2,3-bis(3-hydroxytetradecanoyl)glucosamine + Lipid X <=> UDP + Lipid A disaccharide (R04606, EC 2.4.1.182). Catalysed by lipid-A-disaccharide synthase: lpxB (VANGNB10_cI2034c).
Step 6: Lipid A disaccharide => 2,3,2'3'-Tetrakis(3-hydroxytetradecanoyl)-D-glucosaminyl-1,6-beta-D-glucosamine 1,4'-bisphosphate. ATP + Lipid A disaccharide <=> ADP + 2,3,2'3'-Tetrakis(3-hydroxytetradecanoyl)-D-glucosaminyl-1,6-beta-D-glucosamine 1,4'-bisphosphate (R04657, EC 2.7.1.130). Catalysed by tetraacyldisaccharide 4'-kinase: lpxK (VANGNB10_cI1703c).
Step 7: 2,3,2'3'-Tetrakis(3-hydroxytetradecanoyl)-D-glucosaminyl-1,6-beta-D-glucosamine 1,4'-bisphosphate => 3-Deoxy-D-manno-octulosonyl-lipid IV(A). 2,3,2'3'-Tetrakis(3-hydroxytetradecanoyl)-D-glucosaminyl-1,6-beta-D-glucosamine 1,4'-bisphosphate + CMP-3-deoxy-D-manno-octulosonate <=> 3-Deoxy-D-manno-octulosonyl-lipid IV(A) + CMP (R04658, EC 2.4.99.12). Catalysed by 3-deoxy-D-manno-octulosonic-acid transferase: kdtA_waaA? (VANGNB10_cI2534).
Step 8: 3-Deoxy-D-manno-octulosonyl-lipid IV(A) => KDO2-lipid IVA. 3-Deoxy-D-manno-octulosonyl-lipid IV(A) + CMP-3-deoxy-D-manno-octulosonate <=> KDO2-lipid IVA + CMP (R05074, EC 2.4.99.13). Catalysed by 3-deoxy-D-manno-octulosonic-acid transferase: kdtA_waaA?.
Step 9: KDO2-lipid IVA => Lauroyl-KDO2-lipid IV(A). Dodecanoyl-[acyl-carrier protein] + KDO2-lipid IVA <=> Lauroyl-KDO2-lipid IV(A) + Acyl-carrier protein (R05146, EC 2.3.1.241). Catalysed by Kdo2-lipid IVA lauroyltransferase/acyltransferase: htrB (VANGNB10_cI2551).
Step 10: Lauroyl-KDO2-lipid IV(A) => KDO2-lipid A. Tetradecanoyl-[acp] + Lauroyl-KDO2-lipid IV(A) <=> KDO2-lipid A + Acyl-carrier protein (R05075, EC 2.3.1.243). Catalysed by lauroyl-Kdo2-lipid IVA myristoyltransferase: msbB (VANGNB10_cI2552).

Further reactions
  1-Dephospho-KDO2-lipid A => 1-PEtN-KDO2-lipid A. Phosphatidylethanolamine + 1-Dephospho-KDO2-lipid A <=> Diacylglycerol + 1-PEtN-KDO2-lipid A (R12202, EC 2.7.8.43). Catalysed by lipid A ethanolaminephosphotransferase: VANGNB10_cI0578c, VANGNB10_cI1784.
  4'-Dephosphorylated 1-PEtN-KDO-lipid A => H. pylori KDO-lipid A. 4'-Dephosphorylated 1-PEtN-KDO-lipid A + H2O <=> H. pylori KDO-lipid A + (R)-3-(Tetradecanoyloxy)hexadecanoic acid (R12204, EC 3.1.1.-). Catalysed by lipid A 3-O-deacylase: VANGNB10_cI1693.
  3-Deoxy-D-manno-octulosonyl-lipid IV(A) => 4-O-Phospho-alpha-Kdo-(2->6)-lipid IVA. 3-Deoxy-D-manno-octulosonyl-lipid IV(A) + ATP <=> 4-O-Phospho-alpha-Kdo-(2->6)-lipid IVA + ADP (R09767, EC 2.7.1.166). Catalysed by 3-deoxy-D-manno-octulosonic acid kinase: wavC (VANGNB10_cI2539c).
  (9Z)-Hexadec-9-enoyl-KDO2-lipid IV(A) => Palmitoleoyl-myristoyl-KDO2-lipid A. Tetradecanoyl-[acp] + (9Z)-Hexadec-9-enoyl-KDO2-lipid IV(A) <=> Palmitoleoyl-myristoyl-KDO2-lipid A + Acyl-carrier protein (R12197, EC 2.3.1.243). Catalysed by lauroyl-Kdo2-lipid IVA myristoyltransferase: msbB.
  KDO2-lipid A => KDO2-lipid A 1-(2-aminoethyl diphosphate). Phosphatidylethanolamine + KDO2-lipid A <=> Diacylglycerol + KDO2-lipid A 1-(2-aminoethyl diphosphate) (R11555, EC 2.7.8.43). Catalysed by lipid A ethanolaminephosphotransferase: VANGNB10_cI0578c, VANGNB10_cI1784.
  KDO2-lipid A 1-(2-aminoethyl diphosphate) => KDO2-lipid A 1,4'-bis(2-aminoethyl diphosphate). Phosphatidylethanolamine + KDO2-lipid A 1-(2-aminoethyl diphosphate) <=> Diacylglycerol + KDO2-lipid A 1,4'-bis(2-aminoethyl diphosphate) (R11557, EC 2.7.8.43). Catalysed by lipid A ethanolaminephosphotransferase: VANGNB10_cI0578c, VANGNB10_cI1784.
  KDO2-lipid A => 3'-O-Deacylated KDO2-lipid A. KDO2-lipid A + H2O <=> 3'-O-Deacylated KDO2-lipid A + (R)-3-(Tetradecanoyloxy)tetradecanoic acid (R12196, EC 3.1.1.-). Catalysed by lipid A 3-O-deacylase: VANGNB10_cI1693.
  D-Arabinose 5-phosphate => 3-Deoxy-D-manno-octulosonate 8-phosphate. 3-Deoxy-D-manno-octulosonate 8-phosphate + Orthophosphate <=> Phosphoenolpyruvate + D-Arabinose 5-phosphate + H2O (R03254, EC 2.5.1.55). Catalysed by 2-dehydro-3-deoxyphosphooctonate aldolase (KDO 8-P synthase): kdsA (VANGNB10_cI1974c).
  3-Deoxy-D-manno-octulosonate 8-phosphate => 3-Deoxy-D-manno-octulosonate. 3-Deoxy-D-manno-octulosonate 8-phosphate + H2O <=> 3-Deoxy-D-manno-octulosonate + Orthophosphate (R03350, EC 3.1.3.45). Catalysed by 3-deoxy-D-manno-octulosonate 8-phosphate phosphatase (KDO 8-P phosphatase): VANGNB10_cI2280.
  3-Deoxy-D-manno-octulosonate => CMP-3-deoxy-D-manno-octulosonate. CTP + 3-Deoxy-D-manno-octulosonate <=> Diphosphate + CMP-3-deoxy-D-manno-octulosonate (R03351, EC 2.7.7.38). Catalysed by 3-deoxy-manno-octulosonate cytidylyltransferase (CMP-KDO synthetase): kdsB (VANGNB10_cI1702c).
  Sedoheptulose 7-phosphate <=> D-glycero-beta-D-manno-Heptose 7-phosphate (R05645, EC 5.3.1.28). Catalysed by D-sedoheptulose 7-phosphate isomerase: VANGNB10_cI2017c.
  D-glycero-beta-D-manno-Heptose 7-phosphate => D-glycero-beta-D-manno-Heptose 1,7-bisphosphate. ATP + D-glycero-beta-D-manno-Heptose 7-phosphate <=> ADP + D-glycero-beta-D-manno-Heptose 1,7-bisphosphate (R05646, EC 2.7.1.167). Catalysed by D-beta-D-heptose 7-phosphate kinase / D-beta-D-heptose 1-phosphate adenosyltransferase: rfaE (VANGNB10_cI2201c).
  D-glycero-beta-D-manno-Heptose 1,7-bisphosphate => D-glycero-beta-D-manno-Heptose 1-phosphate. D-glycero-beta-D-manno-Heptose 1,7-bisphosphate + H2O <=> D-glycero-beta-D-manno-Heptose 1-phosphate + Orthophosphate (R05647, EC 3.1.3.82). Catalysed by D-glycero-D-manno-heptose 1,7-bisphosphate phosphatase: gmhB (VANGNB10_cI0784).
  D-glycero-beta-D-manno-Heptose 1-phosphate => ADP-D-glycero-beta-D-manno-heptose. ATP + D-glycero-beta-D-manno-Heptose 1-phosphate <=> Diphosphate + ADP-D-glycero-beta-D-manno-heptose (R05644, EC 2.7.7.70). Catalysed by D-beta-D-heptose 7-phosphate kinase / D-beta-D-heptose 1-phosphate adenosyltransferase: rfaE.
  ADP-D-glycero-beta-D-manno-heptose <=> ADP-L-glycero-beta-D-manno-heptose (R05176, EC 5.1.3.20). Catalysed by ADP-L-glycero-D-manno-heptose 6-epimerase: hldD (VANGNB10_cI2528).
  Sedoheptulose 7-phosphate <=> D-glycero-alpha-D-manno-Heptose 7-phosphate (R09769, EC 5.3.1.28). Catalysed by D-sedoheptulose 7-phosphate isomerase: VANGNB10_cI2017c.
  D-glycero-alpha-D-manno-Heptose 1,7-bisphosphate => D-glycero-alpha-D-manno-Heptose 1-phosphate. D-glycero-alpha-D-manno-Heptose 1,7-bisphosphate + H2O <=> D-glycero-alpha-D-manno-Heptose 1-phosphate + Orthophosphate (R09771, EC 3.1.3.83). Catalysed by D-glycero-D-manno-heptose 1,7-bisphosphate phosphatase: gmhB.
  Octadecanoyl-[acyl-carrier protein] + H. pylori KDO2-lipid IVA <=> Stearoyl-KDO2-lipid IVA + Acyl-carrier protein (R12193, EC 2.3.1.-). Catalysed by Kdo2-lipid IVA lauroyltransferase/acyltransferase: htrB.
  D-Arabinose 5-phosphate <=> D-Ribulose 5-phosphate (R01530, EC 5.3.1.13). Catalysed by arabinose-5-phosphate isomerase: arabinose 5-phosphate isomerase (VANGNB10_cI2279).
  3-Deoxy-D-manno-octulosonyl-lipid IV(A) + CMP-3-deoxy-D-manno-octulosonate <=> Di[3-deoxy-D-manno-octulosonyl]-lipid IV(A) + CMP (R06285, EC 2.4.99.13). Catalysed by 3-deoxy-D-manno-octulosonic-acid transferase: kdtA_waaA?.

Other genes on the map
  VANGNB10_cI2531: ADP-heptose-LPS heptosyltransferase II [K02843; EC 2.4.99.24]
  VANGNB10_cI2530: Putative membrane protein [K02847; EC 2.4.99.26]

Modules complete in this genome
  KDO2-lipid A biosynthesis, Raetz pathway, LpxL-LpxM type (M00060)
